CTP biosynthesis via salvage pathway in Duncaniella muris

Class: Pyrimidine metabolism. Proteins placed by automatic annotation (unreviewed entries).

Sub-pathway: CTP from cytidine
Step 1 of 3: uridine/cytidine kinase (EC 2.7.1.48). Genes: C5O23_13780 (A0A2V1ILQ5)
  cytidine + ATP = CMP + ADP + H(+) [RHEA:24674]
  uridine + ATP = UMP + ADP + H(+) [RHEA:16825]
